# Vitamin B6 metabolism - Shewanella pealeana
KEGG pathway spl00750
Organism: Shewanella pealeana (Prokaryotes > Bacteria > other Gammaproteobacteria > Shewanella)
The steps and any description are KEGG's general ones. This genome's genes are matched to them by orthology.
Class: Metabolism > Metabolism of cofactors and vitamins

Pyridoxal phosphate biosynthesis, erythrose-4P => pyridoxal-P (module M00124, complete in this genome)
(1) D-Erythrose 4-phosphate <=> 4-Phospho-D-erythronate. D-Erythrose 4-phosphate + NAD+ + H2O <=> 4-Phospho-D-erythronate + NADH + H+ (R01825, EC 1.2.1.72). Catalysed by D-erythrose 4-phosphate dehydrogenase: Spea_0789.
(2) 4-Phospho-D-erythronate <=> 2-Oxo-3-hydroxy-4-phosphobutanoate. 4-Phospho-D-erythronate + NAD+ <=> 2-Oxo-3-hydroxy-4-phosphobutanoate + NADH + H+ (R04210, EC 1.1.1.290). Catalysed by erythronate-4-phosphate dehydrogenase: Spea_1612.
(3) 2-Oxo-3-hydroxy-4-phosphobutanoate <=> O-Phospho-4-hydroxy-L-threonine. O-Phospho-4-hydroxy-L-threonine + 2-Oxoglutarate <=> 2-Oxo-3-hydroxy-4-phosphobutanoate + L-Glutamate (R05085, EC 2.6.1.52). Catalysed by phosphoserine aminotransferase: Spea_2069.
(4) O-Phospho-4-hydroxy-L-threonine => 2-Amino-3-oxo-4-phosphonooxybutyrate. O-Phospho-4-hydroxy-L-threonine + NAD+ <=> 2-Amino-3-oxo-4-phosphonooxybutyrate + NADH + H+ (R05681, EC 1.1.1.262). Catalysed by 4-hydroxythreonine-4-phosphate dehydrogenase: Spea_0863.
(5) 2-Amino-3-oxo-4-phosphonooxybutyrate => 3-Amino-2-oxopropyl phosphate. 2-Amino-3-oxo-4-phosphonooxybutyrate <=> 3-Amino-2-oxopropyl phosphate + CO2 (R07406, EC 1.1.1.262). Catalysed by 4-hydroxythreonine-4-phosphate dehydrogenase: Spea_0863.
(6) 3-Amino-2-oxopropyl phosphate => Pyridoxine phosphate. 3-Amino-2-oxopropyl phosphate + 1-Deoxy-D-xylulose 5-phosphate <=> Pyridoxine phosphate + Orthophosphate + 2 H2O (R05838, EC 2.6.99.2). Catalysed by pyridoxine 5-phosphate synthase: Spea_1040.
(7) Pyridoxine phosphate => Pyridoxal phosphate. Pyridoxine phosphate + Oxygen <=> Hydrogen peroxide + Pyridoxal phosphate (R00278, EC 1.4.3.5). Catalysed by pyridoxamine 5'-phosphate oxidase: Spea_2477.

Further reactions
O-Phospho-4-hydroxy-L-threonine => 4-Hydroxy-L-threonine. O-Phospho-4-hydroxy-L-threonine + H2O <=> 4-Hydroxy-L-threonine + Orthophosphate (R05086, EC 4.2.3.1). Catalysed by threonine synthase: Spea_1068.
Pyridoxal => Pyridoxal phosphate. ATP + Pyridoxal <=> ADP + Pyridoxal phosphate (R00174, EC 2.7.1.35). Catalysed by pyridoxine kinase: Spea_3913.
Pyridoxine <=> Pyridoxal. Pyridoxine + Oxygen <=> Pyridoxal + Hydrogen peroxide (R01711, EC 1.4.3.5). Catalysed by pyridoxamine 5'-phosphate oxidase: Spea_2477.
Pyridoxine => Pyridoxine phosphate. ATP + Pyridoxine <=> ADP + Pyridoxine phosphate (R01909, EC 2.7.1.35). Catalysed by pyridoxine kinase: Spea_3913.
Pyridoxamine phosphate => Pyridoxal phosphate. Pyridoxamine phosphate + H2O + Oxygen <=> Pyridoxal phosphate + Ammonia + Hydrogen peroxide (R00277, EC 1.4.3.5). Catalysed by pyridoxamine 5'-phosphate oxidase: Spea_2477.
Pyridoxamine <=> Pyridoxal. Pyridoxamine + H2O + Oxygen <=> Pyridoxal + Ammonia + Hydrogen peroxide (R01710, EC 1.4.3.5). Catalysed by pyridoxamine 5'-phosphate oxidase: Spea_2477.
Pyridoxamine => Pyridoxamine phosphate. ATP + Pyridoxamine <=> ADP + Pyridoxamine phosphate (R02493, EC 2.7.1.35). Catalysed by pyridoxine kinase: Spea_3913.

Modules complete in this genome
Pyridoxal phosphate biosynthesis, erythrose-4P => pyridoxal-P (M00124)
